A KEGG organism pathway
Organism: Fusarium vanettenii (Eukaryotes > Fungi > Ascomycetes > Sordariomycetes)
Genes are placed on KEGG's reference pathway by orthology. The organism may not use every step.

Reaction sequence 1 (genes listed for only part of it)
(1) Palmitoyl-CoA => trans-Hexadec-2-enoyl-CoA. Palmitoyl-CoA + FAD <=> trans-Hexadec-2-enoyl-CoA + FADH2 (R01279, EC 1.3.3.6, 1.3.8.7). Catalysed by acyl-CoA oxidase: NECHADRAFT_62379; acyl-CoA dehydrogenase: NECHADRAFT_105356, NECHADRAFT_39949, NECHADRAFT_84391.
(2) trans-Hexadec-2-enoyl-CoA <=> (S)-3-Hydroxyhexadecanoyl-CoA. (S)-3-Hydroxyhexadecanoyl-CoA <=> trans-Hexadec-2-enoyl-CoA + H2O (R04738, EC 4.2.1.17). Catalysed by enoyl-CoA hydratase: NECHADRAFT_83007, NECHADRAFT_104181, NECHADRAFT_97768.
(3) (S)-3-Hydroxyhexadecanoyl-CoA <=> 3-Oxopalmitoyl-CoA. Reaction R04737. No gene is listed for this step.
(4) 3-Oxopalmitoyl-CoA <=> Tetradecanoyl-CoA + Acetyl-CoA. Tetradecanoyl-CoA + Acetyl-CoA <=> CoA + 3-Oxopalmitoyl-CoA (R03991, EC 2.3.1.16). Catalysed by acetyl-CoA acyltransferase 1: NECHADRAFT_33213, NECHADRAFT_43894, NECHADRAFT_36664, NECHADRAFT_32370, NECHADRAFT_58500.
(5) Tetradecanoyl-CoA => trans-Tetradec-2-enoyl-CoA. Tetradecanoyl-CoA + FAD <=> trans-Tetradec-2-enoyl-CoA + FADH2 (R03990, EC 1.3.3.6, 1.3.8.7). Catalysed by acyl-CoA oxidase: NECHADRAFT_62379; acyl-CoA dehydrogenase: NECHADRAFT_105356, NECHADRAFT_39949, NECHADRAFT_84391.
(6) trans-Tetradec-2-enoyl-CoA <=> (S)-3-Hydroxytetradecanoyl-CoA. (S)-3-Hydroxytetradecanoyl-CoA <=> trans-Tetradec-2-enoyl-CoA + H2O (R04740, EC 4.2.1.17). Catalysed by enoyl-CoA hydratase: NECHADRAFT_83007, NECHADRAFT_104181, NECHADRAFT_97768.
(7) (S)-3-Hydroxytetradecanoyl-CoA <=> 3-Oxotetradecanoyl-CoA. Reaction R04739. No gene is listed for this step.
(8) 3-Oxotetradecanoyl-CoA <=> Lauroyl-CoA + Acetyl-CoA. Lauroyl-CoA + Acetyl-CoA <=> CoA + 3-Oxotetradecanoyl-CoA (R03858, EC 2.3.1.16). Catalysed by acetyl-CoA acyltransferase 1: NECHADRAFT_33213, NECHADRAFT_43894, NECHADRAFT_36664, NECHADRAFT_32370, NECHADRAFT_58500.
(9) Lauroyl-CoA => 2-trans-Dodecenoyl-CoA. Lauroyl-CoA + FAD <=> 2-trans-Dodecenoyl-CoA + FADH2 (R03857, EC 1.3.3.6, 1.3.8.7). Catalysed by acyl-CoA oxidase: NECHADRAFT_62379; acyl-CoA dehydrogenase: NECHADRAFT_105356, NECHADRAFT_39949, NECHADRAFT_84391.
(10) 2-trans-Dodecenoyl-CoA <=> (S)-3-Hydroxydodecanoyl-CoA. (S)-3-Hydroxydodecanoyl-CoA <=> 2-trans-Dodecenoyl-CoA + H2O (R04170, EC 4.2.1.17). Catalysed by enoyl-CoA hydratase: NECHADRAFT_83007, NECHADRAFT_104181, NECHADRAFT_97768.
(11) (S)-3-Hydroxydodecanoyl-CoA <=> 3-Oxododecanoyl-CoA. Reaction R04741. No gene is listed for this step.
(12) 3-Oxododecanoyl-CoA <=> Decanoyl-CoA + Acetyl-CoA. Decanoyl-CoA + Acetyl-CoA <=> CoA + 3-Oxododecanoyl-CoA (R04742, EC 2.3.1.16). Catalysed by acetyl-CoA acyltransferase 1: NECHADRAFT_33213, NECHADRAFT_43894, NECHADRAFT_36664, NECHADRAFT_32370, NECHADRAFT_58500.
(13) Decanoyl-CoA => trans-Dec-2-enoyl-CoA. Decanoyl-CoA + FAD <=> trans-Dec-2-enoyl-CoA + FADH2 (R04754, EC 1.3.3.6, 1.3.8.7). Catalysed by acyl-CoA oxidase: NECHADRAFT_62379; acyl-CoA dehydrogenase: NECHADRAFT_105356, NECHADRAFT_39949, NECHADRAFT_84391.
(14) trans-Dec-2-enoyl-CoA <=> (S)-Hydroxydecanoyl-CoA. (S)-Hydroxydecanoyl-CoA <=> trans-Dec-2-enoyl-CoA + H2O (R04744, EC 4.2.1.17). Catalysed by enoyl-CoA hydratase: NECHADRAFT_83007, NECHADRAFT_104181, NECHADRAFT_97768.
(15) (S)-Hydroxydecanoyl-CoA <=> 3-Oxodecanoyl-CoA. Reaction R04743. No gene is listed for this step.
(16) 3-Oxodecanoyl-CoA <=> Octanoyl-CoA + Acetyl-CoA. Octanoyl-CoA + Acetyl-CoA <=> CoA + 3-Oxodecanoyl-CoA (R03778, EC 2.3.1.16). Catalysed by acetyl-CoA acyltransferase 1: NECHADRAFT_33213, NECHADRAFT_43894, NECHADRAFT_36664, NECHADRAFT_32370, NECHADRAFT_58500.
(17) Octanoyl-CoA => trans-Oct-2-enoyl-CoA. Octanoyl-CoA + FAD <=> trans-Oct-2-enoyl-CoA + FADH2 (R03777, EC 1.3.3.6, 1.3.8.7). Catalysed by acyl-CoA oxidase: NECHADRAFT_62379; acyl-CoA dehydrogenase: NECHADRAFT_105356, NECHADRAFT_39949, NECHADRAFT_84391.
(18) trans-Oct-2-enoyl-CoA <=> (S)-3-Hydroxyoctanoyl-CoA. (S)-3-Hydroxyoctanoyl-CoA <=> trans-Oct-2-enoyl-CoA + H2O (R04746, EC 4.2.1.17). Catalysed by enoyl-CoA hydratase: NECHADRAFT_83007, NECHADRAFT_104181, NECHADRAFT_97768.
(19) (S)-3-Hydroxyoctanoyl-CoA <=> 3-Oxooctanoyl-CoA. Reaction R04745. No gene is listed for this step.
(20) 3-Oxooctanoyl-CoA <=> Hexanoyl-CoA + Acetyl-CoA. Hexanoyl-CoA + Acetyl-CoA <=> CoA + 3-Oxooctanoyl-CoA (R04747, EC 2.3.1.16). Catalysed by acetyl-CoA acyltransferase 1: NECHADRAFT_33213, NECHADRAFT_43894, NECHADRAFT_36664, NECHADRAFT_32370, NECHADRAFT_58500.
(21) Hexanoyl-CoA => trans-Hex-2-enoyl-CoA. Hexanoyl-CoA + FAD <=> trans-Hex-2-enoyl-CoA + FADH2 (R04751, EC 1.3.3.6, 1.3.8.5, 1.3.8.7). Catalysed by acyl-CoA oxidase: NECHADRAFT_62379; acyl-CoA dehydrogenase: NECHADRAFT_105356, NECHADRAFT_39949, NECHADRAFT_84391; short-chain 2-methylacyl-CoA dehydrogenase: NECHADRAFT_103350.
(22) trans-Hex-2-enoyl-CoA <=> (S)-Hydroxyhexanoyl-CoA. (S)-Hydroxyhexanoyl-CoA <=> trans-Hex-2-enoyl-CoA + H2O (R04749, EC 4.2.1.17). Catalysed by enoyl-CoA hydratase: NECHADRAFT_83007, NECHADRAFT_104181, NECHADRAFT_97768.
(23) (S)-Hydroxyhexanoyl-CoA <=> 3-Oxohexanoyl-CoA. Reaction R04748. No gene is listed for this step.
(24) 3-Oxohexanoyl-CoA <=> Butanoyl-CoA + Acetyl-CoA. Acetyl-CoA + Butanoyl-CoA <=> CoA + 3-Oxohexanoyl-CoA (R01177, EC 2.3.1.16, 2.3.1.9). Catalysed by acetyl-CoA C-acetyltransferase: NECHADRAFT_90963, NECHADRAFT_75529; acetyl-CoA acyltransferase 1: NECHADRAFT_33213, NECHADRAFT_43894, NECHADRAFT_36664, NECHADRAFT_32370, NECHADRAFT_58500.
(25) Butanoyl-CoA => Crotonoyl-CoA. Butanoyl-CoA + FAD <=> FADH2 + Crotonoyl-CoA (R01175, EC 1.3.3.6, 1.3.8.7). Catalysed by acyl-CoA oxidase: NECHADRAFT_62379; acyl-CoA dehydrogenase: NECHADRAFT_105356, NECHADRAFT_39949, NECHADRAFT_84391; short-chain 2-methylacyl-CoA dehydrogenase: NECHADRAFT_103350.
(26) Crotonoyl-CoA <=> (S)-3-Hydroxybutanoyl-CoA. (S)-3-Hydroxybutanoyl-CoA <=> Crotonoyl-CoA + H2O (R03026, EC 4.2.1.17). Catalysed by enoyl-CoA hydratase: NECHADRAFT_83007, NECHADRAFT_104181, NECHADRAFT_97768.
(27) (S)-3-Hydroxybutanoyl-CoA <=> Acetoacetyl-CoA. Reaction R01975. No gene is listed for this step.
(28) Acetoacetyl-CoA <=> Acetyl-CoA. 2 Acetyl-CoA <=> CoA + Acetoacetyl-CoA (R00238, EC 2.3.1.16, 2.3.1.9). Catalysed by acetyl-CoA C-acetyltransferase: NECHADRAFT_90963, NECHADRAFT_75529; acetyl-CoA acyltransferase 1: NECHADRAFT_33213, NECHADRAFT_43894, NECHADRAFT_36664, NECHADRAFT_32370, NECHADRAFT_58500.

Further reactions
- Hexadecanoic acid <=> Palmitoyl-CoA. ATP + Hexadecanoic acid + CoA <=> AMP + Palmitoyl-CoA + Diphosphate (R01280, EC 6.2.1.3). Catalysed by long-chain-fatty-acid---CoA ligase: NECHADRAFT_89468, NECHADRAFT_57078, NECHADRAFT_59265, NECHADRAFT_68906.
- Glutaryl-CoA => Crotonoyl-CoA. Glutaryl-CoA + FAD <=> FADH2 + Crotonoyl-CoA + CO2 (R02487, EC 1.3.8.6). Catalysed by glutaryl-CoA dehydrogenase: NECHADRAFT_60828.
- cis,cis-3,6-Dodecadienoyl-CoA <=> trans,cis-Lauro-2,6-dienoyl-CoA (R04756, EC 5.3.3.8). Catalysed by Delta3-Delta2-enoyl-CoA isomerase: NECHADRAFT_82858, NECHADRAFT_95514.
- Primary alcohol <=> Aldehyde. Primary alcohol + NAD+ <=> Aldehyde + NADH + H+ (R00623, EC 1.1.1.1). Catalysed by S-(hydroxymethyl)glutathione dehydrogenase / alcohol dehydrogenase: NECHADRAFT_100552; alcohol dehydrogenase, propanol-preferring: NECHADRAFT_55526, NECHADRAFT_34888, NECHADRAFT_44711, NECHADRAFT_79799, NECHADRAFT_94749, NECHADRAFT_97092, NECHADRAFT_100312, NECHADRAFT_81639, NECHADRAFT_69038, NECHADRAFT_43155, NECHADRAFT_75684, NECHADRAFT_32573, NECHADRAFT_32881, NECHADRAFT_89859, NECHADRAFT_45493.
- Aldehyde <=> Fatty acid. Aldehyde + NAD+ + H2O <=> Fatty acid + NADH + H+ (R00631, EC 1.2.1.3). Catalysed by aldehyde dehydrogenase (NAD+): NECHADRAFT_55539, NECHADRAFT_55510, NECHADRAFT_93164, NECHADRAFT_42156, NECHADRAFT_80606, NECHADRAFT_84385, NECHADRAFT_99005, NECHADRAFT_94699, NECHADRAFT_65782, NECHADRAFT_47412, NECHADRAFT_72458, NECHADRAFT_44403, NECHADRAFT_54204, NECHADRAFT_70076, NECHADRAFT_82976, NECHADRAFT_94167, NECHADRAFT_98069, NECHADRAFT_41063.
- Fatty acid => alpha-Hydroxy fatty acid. [Reduced NADPH---hemoprotein reductase] + Fatty acid + Oxygen <=> alpha-Hydroxy fatty acid + [Oxidized NADPH---hemoprotein reductase] + H2O (R04121, EC 1.14.14.1). Catalysed by cytochrome P450 / NADPH-cytochrome P450 reductase: NECHADRAFT_85746, NECHADRAFT_37323, NECHADRAFT_98004.

The pathway described above: Fatty acid degradation - Fusarium vanettenii
KEGG pathway nhe00071
Class: Metabolism > Lipid metabolism

Modules complete in this genome
- beta-Oxidation, acyl-CoA synthesis (M00086)
